Organism: Streptomyces davaonensis JCM 4913. Proteins placed by automatic annotation (unreviewed entries).

Sub-pathway: N(2)-acetyl-L-ornithine from L-glutamate
Step 1 of 4: amino-acid N-acetyltransferase (EC 2.3.1.1); glutamate N-acetyltransferase (EC 2.3.1.35). Genes: argJ (BN159_7003, K4RD61)
  L-glutamate + acetyl-CoA = N-acetyl-L-glutamate + CoA + H(+) [RHEA:24292]
  N(2)-acetyl-L-ornithine + L-glutamate = N-acetyl-L-glutamate + L-ornithine [RHEA:15349]
Step 2 of 4: acetylglutamate kinase (EC 2.7.2.8). Genes: argB (BN159_7004, K4RCQ4)
  N-acetyl-L-glutamate + ATP = N-acetyl-L-glutamyl 5-phosphate + ADP [RHEA:14629]
Step 3 of 4: N-acetyl-gamma-glutamyl-phosphate reductase (EC 1.2.1.38). Genes: argC (BN159_7002, K4R547)
  N-acetyl-L-glutamate 5-semialdehyde + phosphate + NADP(+) = N-acetyl-L-glutamyl 5-phosphate + NADPH + H(+) [RHEA:21588]
Step 4 of 4: acetylornithine transaminase (EC 2.6.1.11). Genes: argD (BN159_7005, K4REE4)
  N(2)-acetyl-L-ornithine + 2-oxoglutarate = N-acetyl-L-glutamate 5-semialdehyde + L-glutamate [RHEA:18049]

Sub-pathway: carbamoyl phosphate from bicarbonate
Step 1 of 1: carbamoyl-phosphate synthase (glutamine-hydrolyzing) (EC 6.3.5.5). Genes: carA (BN159_7104, K4RCX2)
  hydrogencarbonate + L-glutamine + 2 ATP + H2O = carbamoyl phosphate + L-glutamate + 2 ADP + phosphate + 2 H(+) [RHEA:18633]
  L-glutamine + H2O = L-glutamate + NH4(+) [RHEA:15889]
Step 1 of 1: carbamoyl-phosphate synthase (glutamine-hydrolyzing) (EC 6.3.5.5); carbamoyl-phosphate synthase (ammonia) (EC 6.3.4.16). Genes: carB (BN159_7105, K4REM3)
  hydrogencarbonate + L-glutamine + 2 ATP + H2O = carbamoyl phosphate + L-glutamate + 2 ADP + phosphate + 2 H(+) [RHEA:18633]
  hydrogencarbonate + NH4(+) + 2 ATP = carbamoyl phosphate + 2 ADP + phosphate + 2 H(+) [RHEA:18029]

Sub-pathway: L-arginine from L-ornithine and carbamoyl phosphate
Step 2 of 3: argininosuccinate synthase (EC 6.3.4.5). Genes: argG (BN159_0822, K4QST3)
  L-citrulline + L-aspartate + ATP = 2-(N(omega)-L-arginino)succinate + AMP + diphosphate + H(+) [RHEA:10932]
Step 3 of 3: argininosuccinate lyase (EC 4.3.2.1). Genes: argH (BN159_7013, K4RD70)
  2-(N(omega)-L-arginino)succinate = fumarate + L-arginine [RHEA:24020]

Not placed at a step:
Other members. Genes: argR (BN159_7006, K4RDB7)

Pathway: L-arginine biosynthesis (amino-acid biosynthesis) in Streptomyces davaonensis JCM 4913.
